Novobiocin biosynthesis - Marinovum algicola
KEGG pathway malg00401
Organism: Marinovum algicola (Prokaryotes > Bacteria > Alphaproteobacteria > Marinovum)
Genes are placed on KEGG's reference pathway by orthology. The organism may not use every step.
Class: Metabolism > Biosynthesis of other secondary metabolites

## Reactions
- L-Tyrosine <=> 3-(4-Hydroxyphenyl)pyruvate. L-Tyrosine + 2-Oxoglutarate <=> 3-(4-Hydroxyphenyl)pyruvate + L-Glutamate (R00734, EC 2.6.1.1, 2.6.1.9). Catalysed by aspartate aminotransferase: MALG_00705, MALG_01872; aspartate aminotransferase: MALG_03110; histidinol-phosphate aminotransferase: MALG_02898, MALG_02793.
- Prephenate => 3-(4-Hydroxyphenyl)pyruvate. Prephenate + NAD+ <=> 3-(4-Hydroxyphenyl)pyruvate + CO2 + NADH + H+ (R01728, EC 1.3.1.12). Catalysed by cyclohexadieny/prephenate dehydrogenase: MALG_02792.
